Activation of Na-permeable kainate receptors

Organism: Caenorhabditis elegans
Source: Reactome R-CEL-451307; GO: chemical synaptic transmission (GO:0007268)

Inferred computationally, by protein orthology, from the curated human pathway; names of forms and residue numbers follow that pathway's proteins.

Part of: Ionotropic activity of kainate receptors

PMID: 16847640

Steps (the source gives no order; links and order are inferred where one step's product is used by another):

Step 1: Edited Kainate Receptor binds glutamate
Equation: L-Glu [extracellular region] + Edited Kainate receptors [plasma membrane] -> Edited Kainate Receptor-glutamate complex [plasma membrane]
Where:
  L-Glu = L-glutamate(1-)
  Edited Kainate receptors = complex of Edited GRIK1 homomer, Edited GRIK1 and GRIK2 heteroteramer, Edited GRIK2 homomer
  Edited GRIK1 homomer = complex of 2 Cl-, 4 Homologues of Edited GRIK 1 (GluR5)
  Homologues of Edited GRIK 1 (GluR5) = any of Edited GRIK 1 (GluR5) (glr-5), glr-4 {L-glutamine 636 mutated}, Edited GRIK 1 (GluR5) (glr-3), Edited GRIK 1 (GluR5) (glr-6)
  Edited GRIK 1 (GluR5) (glr-5): with L-glutamine 636 mutated
  Edited GRIK 1 (GluR5) (glr-3): with L-glutamine 636 mutated
  Edited GRIK 1 (GluR5) (glr-6): with L-glutamine 636 mutated
  Edited GRIK1 and GRIK2 heteroteramer = complex of 2 Cl-, 2 Edited GRIK2 (GluR6) (glr-3), 2 Homologues of Edited GRIK 1 (GluR5)
  Edited GRIK2 (GluR6) (glr-3): with L-glutamine 621 mutated, 3-(S-L-cysteinyl)-L-tyrosine at 571, L-isoleucine 567 mutated
  Edited GRIK2 homomer = complex of 2 Cl-, 4 Edited GRIK2 (GluR6) (glr-3)
  Edited Kainate Receptor-glutamate complex = complex of L-Glu, Edited Kainate receptors
PMID: 19342380
Follows, from another pathway: Release of L-Glutamate at the synapse (in Glutamate Neurotransmitter Release Cycle)
Next: step 2

Step 2: Activation of Edited Kainate receptors
Equation: Na+ [extracellular region] -> Na+ [cytosol]
Catalysed by: Edited Kainate Receptor-glutamate complex [plasma membrane], ligand-gated monoatomic ion channel activity
PMID: 16221857

Participating genes (4): glr-3, glr-4, glr-5, glr-6